Terpenoid backbone biosynthesis - Campylobacter iguaniorum
KEGG pathway caj00900
Organism: Campylobacter iguaniorum (Prokaryotes > Bacteria > Campylobacterota > Campylobacter)
Projected from a reference pathway through KEGG orthologs, so not all of it need apply to this organism.
Class: Metabolism > Metabolism of terpenoids and polyketides

Terpenoids, also known as isoprenoids, are a large class of natural products consisting of isoprene (C5) units. There are two biosynthetic pathways, the mevalonate pathway and the non-mevalonate pathway or the MEP/DOXP pathway, for the terpenoid building blocks: isopentenyl diphosphate (IPP) and dimethylallyl diphosphate (DMAPP). The action of prenyltransferases then generates higher-order building blocks: geranyl diphosphate (GPP), farsenyl diphosphate (FPP), and geranylgeranyl diphosphate (GGPP), which are the precursors of monoterpenoids (C10), sesquiterpenoids (C15), and diterpenoids (C20), respectively. Condensation of these building blocks gives rise to the precursors of sterols (C30) and carotenoids (C40). The MEP/DOXP pathway is absent in higher animals and fungi, but in green plants the MEP/DOXP and mevalonate pathways co-exist in separate cellular compartments. The MEP/DOXP pathway, operating in the plastids, is responsible for the formation of essential oil monoterpenes and linalyl acetate, some sesquiterpenes, diterpenes, and carotenoids and phytol. The mevalonate pathway, operating in the cytosol, gives rise to triterpenes, sterols, and most sesquiterpenes.

## C5 isoprenoid biosynthesis, non-mevalonate pathway (module M00096, partly present)
1) D-Glyceraldehyde 3-phosphate + Pyruvate <=> 1-Deoxy-D-xylulose 5-phosphate. Pyruvate + D-Glyceraldehyde 3-phosphate <=> 1-Deoxy-D-xylulose 5-phosphate + CO2 (R05636, EC 2.2.1.7). Catalysed by 1-deoxy-D-xylulose-5-phosphate synthase: dxs (CIG1485E_0278).
2) 1-Deoxy-D-xylulose 5-phosphate => 2-C-Methyl-D-erythritol 4-phosphate. 2-C-Methyl-D-erythritol 4-phosphate + NADP+ <=> 1-Deoxy-D-xylulose 5-phosphate + NADPH + H+ (R05688, EC 1.1.1.267). Catalysed by 1-deoxy-D-xylulose-5-phosphate reductoisomerase: dxr (CIG1485E_0223).
3) 2-C-Methyl-D-erythritol 4-phosphate => 4-(Cytidine 5'-diphospho)-2-C-methyl-D-erythritol. 2-C-Methyl-D-erythritol 4-phosphate + CTP <=> 4-(Cytidine 5'-diphospho)-2-C-methyl-D-erythritol + Diphosphate (R05633, EC 2.7.7.60). Catalysed by 2-C-methyl-D-erythritol 4-phosphate cytidylyltransferase / 2-C-methyl-D-erythritol 2,4-cyclodiphosphate synthase: ispDF (CIG1485E_0468).
4) 4-(Cytidine 5'-diphospho)-2-C-methyl-D-erythritol => 2-Phospho-4-(cytidine 5'-diphospho)-2-C-methyl-D-erythritol. 4-(Cytidine 5'-diphospho)-2-C-methyl-D-erythritol + ATP <=> 2-Phospho-4-(cytidine 5'-diphospho)-2-C-methyl-D-erythritol + ADP (R05634, EC 2.7.1.148). Catalysed by 4-diphosphocytidyl-2-C-methyl-D-erythritol kinase: ispE (CIG1485E_0765).
5) 2-Phospho-4-(cytidine 5'-diphospho)-2-C-methyl-D-erythritol => 2-C-Methyl-D-erythritol 2,4-cyclodiphosphate. 2-Phospho-4-(cytidine 5'-diphospho)-2-C-methyl-D-erythritol <=> 2-C-Methyl-D-erythritol 2,4-cyclodiphosphate + CMP (R05637, EC 4.6.1.12). Catalysed by 2-C-methyl-D-erythritol 4-phosphate cytidylyltransferase / 2-C-methyl-D-erythritol 2,4-cyclodiphosphate synthase: ispDF.
6) 2-C-Methyl-D-erythritol 2,4-cyclodiphosphate => 1-Hydroxy-2-methyl-2-butenyl 4-diphosphate. 2-C-Methyl-D-erythritol 2,4-cyclodiphosphate + 2 Reduced ferredoxin <=> 1-Hydroxy-2-methyl-2-butenyl 4-diphosphate + H2O + 2 Oxidized ferredoxin (R08689, EC 1.17.7.1). Catalysed by (E)-4-hydroxy-3-methylbut-2-enyl-diphosphate synthase: ispG (CIG1485E_0897). Alternatively: 1-Hydroxy-2-methyl-2-butenyl 4-diphosphate + H2O + Oxidized flavodoxin <=> 2-C-Methyl-D-erythritol 2,4-cyclodiphosphate + Reduced flavodoxin (R10859, EC 1.17.7.3). Catalysed by (E)-4-hydroxy-3-methylbut-2-enyl-diphosphate synthase: ispG.
7) 1-Hydroxy-2-methyl-2-butenyl 4-diphosphate => Isopentenyl diphosphate. 1-Hydroxy-2-methyl-2-butenyl 4-diphosphate + 2 Reduced ferredoxin + 2 H+ <=> Isopentenyl diphosphate + 2 Oxidized ferredoxin + H2O (R05884, EC 1.17.7.4). Catalysed by 4-hydroxy-3-methylbut-2-en-1-yl diphosphate reductase: ispH (CIG1485E_1277).
8) Isopentenyl diphosphate <=> Dimethylallyl diphosphate. Reaction R01123. No gene is listed for this step.

## C10-C20 isoprenoid biosynthesis, bacteria (module M00364, partly present)
1) Dimethylallyl diphosphate + Isopentenyl diphosphate => Geranyl diphosphate. Dimethylallyl diphosphate + Isopentenyl diphosphate <=> Diphosphate + Geranyl diphosphate (R01658, EC 2.5.1.1). Catalysed by farnesyl diphosphate synthase: ispA (CIG1485E_0115).
2) Geranyl diphosphate + Isopentenyl diphosphate => trans,trans-Farnesyl diphosphate. Geranyl diphosphate + Isopentenyl diphosphate <=> Diphosphate + trans,trans-Farnesyl diphosphate (R02003, EC 2.5.1.10). Catalysed by farnesyl diphosphate synthase: ispA.
3) trans,trans-Farnesyl diphosphate + Isopentenyl diphosphate => Geranylgeranyl diphosphate. Reaction R02061. No gene is listed for this step.

## Further reactions
  trans-Anhydromevalonate 5-phosphate => Isopentenyl phosphate. trans-Anhydromevalonate 5-phosphate <=> Isopentenyl phosphate + CO2 (R12895, EC 4.1.1.126). Catalysed by flavin prenyltransferase: ubiX (CIG1485E_1559).
  1-Hydroxy-2-methyl-2-butenyl 4-diphosphate => Dimethylallyl diphosphate. Dimethylallyl diphosphate + 2 Oxidized ferredoxin + H2O <=> 1-Hydroxy-2-methyl-2-butenyl 4-diphosphate + 2 Reduced ferredoxin + 2 H+ (R08210, EC 1.17.7.4). Catalysed by 4-hydroxy-3-methylbut-2-en-1-yl diphosphate reductase: ispH.
  trans,trans-Farnesyl diphosphate => di-trans,poly-cis-Undecaprenyl diphosphate. trans,trans-Farnesyl diphosphate + 8 Isopentenyl diphosphate <=> di-trans,poly-cis-Undecaprenyl diphosphate + 8 Diphosphate (R06447, EC 2.5.1.31). Catalysed by undecaprenyl diphosphate synthase: ispU (CIG1485E_0800).
  trans,trans-Farnesyl diphosphate => all-trans-Octaprenyl diphosphate. trans,trans-Farnesyl diphosphate + 5 Isopentenyl diphosphate <=> all-trans-Octaprenyl diphosphate + 5 Diphosphate (R09248, EC 2.5.1.90). Catalysed by octaprenyl-diphosphate synthase: ispB (CIG1485E_0952).

## Compounds on the reference map, across all species
Pyruvate; Acetyl-CoA; D-Glyceraldehyde 3-phosphate; Isopentenyl diphosphate; Dimethylallyl diphosphate; Acetoacetyl-CoA; Geranyl diphosphate; Geranylgeranyl diphosphate; (S)-3-Hydroxy-3-methylglutaryl-CoA; (R)-Mevalonate; trans,trans-Farnesyl diphosphate; (R)-5-Phosphomevalonate; (2E,6E)-Farnesol; (R)-5-Diphosphomevalonate; all-trans-Hexaprenyl diphosphate; cis-1,4-Polyisoprene; 2-trans,6-trans-Farnesal; all-trans-Nonaprenyl diphosphate; all-trans-Octaprenyl diphosphate; all-trans-Heptaprenyl diphosphate; Protein C-terminal S-farnesyl-L-cysteine; di-trans,poly-cis-Undecaprenyl diphosphate; Protein C-terminal S-farnesyl-L-cysteine methyl ester; Phytyl diphosphate; ditrans,polycis-Polyprenyl diphosphate; Polyprenol; 2-C-Methyl-D-erythritol 4-phosphate; 4-(Cytidine 5'-diphospho)-2-C-methyl-D-erythritol; 2-Phospho-4-(cytidine 5'-diphospho)-2-C-methyl-D-erythritol; 1-Deoxy-D-xylulose 5-phosphate; 2-C-Methyl-D-erythritol 2,4-cyclodiphosphate; 1-Hydroxy-2-methyl-2-butenyl 4-diphosphate; Isoprene; 2-cis,6-trans-Farnesyl diphosphate; all-trans-Decaprenyl diphosphate; trans,octacis-Decaprenyl diphosphate; Farnesylcysteine; 2-cis,6-cis-Farnesyl diphosphate; tritrans,heptacis-Undecaprenyl diphosphate; trans,polycis-Polyprenyl diphosphate; S-Farnesyl protein; trans,trans-Farnesyl phosphate; Isopentenyl phosphate; (R)-Mevalonate 3-phosphate; (R)-Mevalonate 3,5-bisphosphate; trans-Anhydromevalonate 5-phosphate

## Related pathways
  Glycolysis / Gluconeogenesis; Ubiquinone and other terpenoid-quinone biosynthesis; Cysteine and methionine metabolism
